phosphatidylcholine biosynthesis III

Organism: Trifolium pratense
Source: RedcloverCyc enzyme list, placed on PMN pathways by enzyme name (computationally predicted pathway/genome database)

Reaction steps:
1. S-adenosyl-L-methionine + O-phosphoethanolamine => H+ + S-adenosyl-L-homocysteine + N-methylethanolamine phosphate (EC 2.1.1.103; 2.1.1.103-RXN)
   enzyme: phosphoethanolamine N-methyltransferase, encoded by TP57577_TGAC_V2_GENE1483, TP57577_TGAC_V2_GENE20547, TP57577_TGAC_V2_GENE5897, TP57577_TGAC_V2_GENE31053, TP57577_TGAC_V2_GENE10329, TP57577_TGAC_V2_GENE8622, TP57577_TGAC_V2_GENE25825, TP57577_TGAC_V2_GENE1459, TP57577_TGAC_V2_GENE25162
2. H+ + N-methylethanolamine phosphate + CTP => CDP-N-methylethanolamine + diphosphate (EC 2.7.7.57; 2.7.7.57-RXN)
   no enzyme is linked to this step in the database
3. CDP-N-methylethanolamine + a 1,2-diacyl-sn-glycerol => a phosphatidyl-N-methylethanolamine + CMP + H+ (EC 2.7.8; RXN4FS-1)
   no enzyme is linked to this step in the database
4. S-adenosyl-L-methionine + a phosphatidyl-N-methylethanolamine => a phosphatidyl-N-dimethylethanolamine + H+ + S-adenosyl-L-homocysteine (EC 2.1.1.71; 2.1.1.71-RXN)
   enzyme: phosphatidyl-N-methylethanolamine N-methyltransferase, encoded by TP57577_TGAC_V2_GENE23079, TP57577_TGAC_V2_GENE23090
5. S-adenosyl-L-methionine + a phosphatidyl-N-dimethylethanolamine => a phosphatidylcholine + S-adenosyl-L-homocysteine + H+ (EC 2.1.1.71; RXN4FS-2)
   no enzyme is linked to this step in the database

Genes (11): TP57577_TGAC_V2_GENE1483, TP57577_TGAC_V2_GENE20547, TP57577_TGAC_V2_GENE5897, TP57577_TGAC_V2_GENE31053, TP57577_TGAC_V2_GENE10329, TP57577_TGAC_V2_GENE8622, TP57577_TGAC_V2_GENE25825, TP57577_TGAC_V2_GENE1459, TP57577_TGAC_V2_GENE25162, TP57577_TGAC_V2_GENE23079, TP57577_TGAC_V2_GENE23090

Identifier: PWY4FS-3
Pathway class: Phosphatidylcholine Biosynthesis
Evidence in the reference record: experimental
References: PMID 16666464, 16666397, 7998981

Summary (from the reference record of this pathway):
Phosphatidylcholine is one of the major constituents of membrane phospholipids (see superpathway of phospholipid biosynthesis II (plants)). The phosphatidylcholine biosynthetic pathways vary among different organisms. There are at least four alternative routes have been reported in plants. Two additional routes were reported in animals[PMID 438165] and bacteria[PMID 10858449]. 1) The Kennedy pathway (phosphatidylcholine biosynthesis I) depends on choline kinase and on the availability of choline. 2) The second pathway (phosphatidylcholine biosynthesis II) depends on three consecutive N-methylation steps that are carried out on phospho-bases, phosphoethanolamine, phospho-N-methylethanolamine, and phospho-N-dimethylethanolamine. 3) The third pathway (depicted here) depends on an initial N-methylation with phospho-base phosphoethanolamine, and followed by two downstream N-methylations on phosphatidyl-bases, phosphatidyl-N-methylethanolamine and phosphatidyl-N-dimethylethanolamine. In plants, phosphatidyl-N-methylethanolamine is believed to be derived from CDP-methylethanolamine, whereas in animals, it is a direct methylation product from phosphatidylethanolamine[PMID 438165]. 4) The forth pathway (phosphatidylcholine biosynthesis IV) depends on two N-methylations with phospho-base phosphoethanolamine and phospho-N-methylethanolamine, followed by a downstream N-methylation on phosphatidyl-base phosphatidyl-N-dimethylethanolamine. Radio tracer experiments with crude cell extracts suggested such a pathway in soybean and carrot [PMID 16666464].
